Phytohormone action > signalling peptides > CRP (cysteine-rich-peptide) category
Anthoceros agrestis, MapMan bin assignment (PLAZA 5.0)

Identifier: 11.10.2
Parent bin: Phytohormone action > signalling peptides
Child terms with annotated genes: Phytohormone action > signalling peptides > CRP (cysteine-rich-peptide) category > GASA/GAST-peptide activity (2); Phytohormone action > signalling peptides > CRP (cysteine-rich-peptide) category > STIG1-peptide activity (10); Phytohormone action > signalling peptides > CRP (cysteine-rich-peptide) category > EPF/EPFL-peptide activity (4); Phytohormone action > signalling peptides > CRP (cysteine-rich-peptide) category > RALF/RALFL-peptide activity (2)

Phytohormone action > signalling peptides > CRP (cysteine-rich-peptide) category > GASA/GAST-peptide activity (2):
- AagrBONN_evm.TU.Sc2ySwM_228.2427
- AagrBONN_evm.TU.Sc2ySwM_368.2440

Phytohormone action > signalling peptides > CRP (cysteine-rich-peptide) category > STIG1-peptide activity (10):
- AagrBONN_evm.TU.Sc2ySwM_117.249
- AagrBONN_evm.TU.Sc2ySwM_228.5019
- AagrBONN_evm.TU.Sc2ySwM_228.2810
- AagrBONN_evm.TU.Sc2ySwM_344.610
- AagrBONN_evm.TU.Sc2ySwM_228.2813
- AagrBONN_evm.TU.Sc2ySwM_368.1751
- AagrBONN_evm.TU.Sc2ySwM_344.426
- AagrBONN_evm.TU.Sc2ySwM_368.1750
- AagrBONN_evm.TU.Sc2ySwM_368.917
- AagrBONN_evm.TU.Sc2ySwM_344.626

Phytohormone action > signalling peptides > CRP (cysteine-rich-peptide) category > EPF/EPFL-peptide activity (4):
AagrBONN_evm.TU.Sc2ySwM_344.5688, AagrBONN_evm.TU.Sc2ySwM_344.5687, AagrBONN_evm.TU.Sc2ySwM_117.967, AagrBONN_evm.TU.Sc2ySwM_344.1086

Phytohormone action > signalling peptides > CRP (cysteine-rich-peptide) category > RALF/RALFL-peptide activity (2):
AagrBONN_evm.TU.Sc2ySwM_344.3809, AagrBONN_evm.TU.Sc2ySwM_228.5149
